One subsystem of EMBL GEMs Sediminibacillus albus CGMCC 1 6502, a genome-scale metabolic model of Sediminibacillus albus CGMCC 1 6502: 8 reactions and 9 genes.
The model file names no subsystems; reactions are grouped by the subsystem or pathway that their identifiers have in BiGG, VMH, KEGG or MetaCyc, so a group may be only a fragment of its pathway.

1. Alkaline phosphatase  Dihydroneopterin, EC 3.1.3.1
   2-Amino-4-hydroxy-6-(erythro-1,2,3-trihydroxypropyl)dihydropteridine triphosphate + 3 H2O → Dihydroneopterin + 2 H+ + 3 Phosphate  (cytosol)
   Genes: WP_093212680.1

2. Dihydrofolate reductase
   7,8-Dihydrofolate + NADP+ ⇌ NADPH + Folate  (cytosol)
   Genes: WP_093210421.1

3. Glycolaldehyde dehydrogenase, EC 1.2.1.21
   Glycolaldehyde + H2O + NAD+ → Glycolate + 2 H+ + NADH  (cytosol)
   Genes: WP_093215747.1 or WP_093215754.1

4. 2-amino-4-hydroxy-6-hydroxymethyldihydropteridine diphosphokinase
   ATP + 2 Amino 4 hydroxy 6 hydroxymethyl 7 8 dihydropteridine → AMP + H+ + 2 Amino 4 hydroxy 6 hydroxymethyl 7 8 dihydropteridine diphosphate  (cytosol)
   Genes: WP_093217524.1

5. Dihydropteroate synthase, EC 2.5.1.15
   4-Aminobenzoate + 2 Amino 4 hydroxy 6 hydroxymethyl 7 8 dihydropteridine diphosphate → Dihydropteroate + Diphosphate  (cytosol)
   Genes: WP_093217545.1

6. Methylenetetrahydrofolate dehydrogenase (NADP), EC 1.5.1.5
   5,10-Methylenetetrahydrofolate + NADP+ ⇌ 5,10-Methenyltetrahydrofolate + NADPH  (cytosol)
   Genes: WP_093217139.1

7. Methenyltetrahydrofolate cyclohydrolase, EC 3.5.4.9
   H2O + 5,10-Methenyltetrahydrofolate ⇌ 10-Formyltetrahydrofolate + H+  (cytosol)
   Genes: WP_093217139.1

8. Formyltetrahydrofolate deformylase, EC 3.5.1.10
   10-Formyltetrahydrofolate + H2O → Formate + H+ + 5,6,7,8-Tetrahydrofolate  (cytosol)
   Genes: WP_093212706.1 or WP_093214163.1

Subsystem: Folate Metabolism